AMP biosynthesis via salvage pathway in Thermomonas brevis

Class: Purine metabolism. Proteins placed by automatic annotation (unreviewed entries).

Sub-pathway: AMP from ADP
Step 1 of 1: adenylate kinase (EC 2.7.4.3). Genes: adk (H9L17_10905, A0A7G9QQT7)
  AMP + ATP = 2 ADP [RHEA:12973]
